Regulon: MDP0000184743 targets
Species: Malus domestica
Database: PlantRegMap
Method: promoter scan with the factor's binding motif, no further support

Genes with the motif in their promoter (1183):
MDP0000022950, MDP0000034168, MDP0000037177, MDP0000044356, MDP0000050048, MDP0000056935, MDP0000062148, MDP0000069231, MDP0000069451, MDP0000073044, MDP0000091547, MDP0000119284, MDP0000119341, MDP0000119506, MDP0000119544, MDP0000120290, MDP0000120543, MDP0000120547, MDP0000120594, MDP0000120595, MDP0000120600, MDP0000120881, MDP0000121522, MDP0000121594, MDP0000121609,
MDP0000121614, MDP0000121913, MDP0000121990, MDP0000122168, MDP0000122522, MDP0000122627, MDP0000122847, MDP0000123142, MDP0000123699, MDP0000123956, MDP0000124019, MDP0000124243, MDP0000124536, MDP0000124674, MDP0000125194, MDP0000125644, MDP0000125687, MDP0000125781, MDP0000126295, MDP0000126939, MDP0000126946, MDP0000127121, MDP0000127123, MDP0000127296, MDP0000127442,
MDP0000127542, MDP0000127739, MDP0000127844, MDP0000127923, MDP0000128108, MDP0000128281, MDP0000128581, MDP0000128880, MDP0000128902, MDP0000129346, MDP0000129445, MDP0000129460, MDP0000129674, MDP0000129916, MDP0000129949, MDP0000130226, MDP0000130278, MDP0000130509, MDP0000130707, MDP0000131205, MDP0000131531, MDP0000131659, MDP0000132623, MDP0000132692, MDP0000132973,
MDP0000132990, MDP0000133079, MDP0000133190, MDP0000134106, MDP0000134241, MDP0000134341, MDP0000134558, MDP0000134606, MDP0000134828, MDP0000135030, MDP0000135305, MDP0000135469, MDP0000135671, MDP0000136078, MDP0000136111, MDP0000136226, MDP0000136500, MDP0000136650, MDP0000136998, MDP0000137177, MDP0000137327, MDP0000138477, MDP0000138651, MDP0000138701, MDP0000139126,
MDP0000139849, MDP0000140233, MDP0000140343, MDP0000140438, MDP0000141494, MDP0000141691, MDP0000141709, MDP0000141810, MDP0000142616, MDP0000142676, MDP0000143049, MDP0000143696, MDP0000143745, MDP0000144252, MDP0000144532, MDP0000144747, MDP0000144784, MDP0000144837, MDP0000145007, MDP0000145401, MDP0000145652, MDP0000145825, MDP0000145843, MDP0000146027, MDP0000146106,
MDP0000146412, MDP0000146734, MDP0000146852, MDP0000146969, MDP0000147123, MDP0000147219, MDP0000147419, MDP0000147428, MDP0000147736, MDP0000148283, MDP0000148556, MDP0000149835, MDP0000150044, MDP0000150068, MDP0000150165, MDP0000150467, MDP0000150664, MDP0000151113, MDP0000151202, MDP0000151683, MDP0000151687, MDP0000151939, MDP0000151996, MDP0000152242, MDP0000152323,
MDP0000153424, MDP0000153463, MDP0000153599, MDP0000153823, MDP0000154467, MDP0000154813, MDP0000154855, MDP0000155426, MDP0000155575, MDP0000155725, MDP0000155771, MDP0000156131, MDP0000156226, MDP0000156343, MDP0000156620, MDP0000156653, MDP0000156783, MDP0000158074, MDP0000158129, MDP0000158694, MDP0000158730, MDP0000158751, MDP0000158982, MDP0000159532, MDP0000159572,
MDP0000159661, MDP0000160372, MDP0000160569, MDP0000161529, MDP0000161984, MDP0000162143, MDP0000162583, MDP0000162833, MDP0000162891, MDP0000163006, MDP0000163211, MDP0000163330, MDP0000163453, MDP0000163684, MDP0000163746, MDP0000163822, MDP0000164575, MDP0000164576, MDP0000164799, MDP0000164846, MDP0000165341, MDP0000165846, MDP0000166405, MDP0000166574, MDP0000166584,
MDP0000166642, MDP0000166938, MDP0000167080, MDP0000167710, MDP0000167730, MDP0000167866, MDP0000167955, MDP0000168232, MDP0000168238, MDP0000168575, MDP0000168674, MDP0000168767, MDP0000168773, MDP0000169375, MDP0000169485, MDP0000169491, MDP0000169993, MDP0000170101, MDP0000170302, MDP0000170961, MDP0000171509, MDP0000171517, MDP0000171922, MDP0000172014, MDP0000172051,
MDP0000172055, MDP0000172227, MDP0000172380, MDP0000172418, MDP0000172510, MDP0000172584, MDP0000172879, MDP0000172953, MDP0000172964, MDP0000173365, MDP0000173397, MDP0000173636, MDP0000173906, MDP0000174161, MDP0000174556, MDP0000174666, MDP0000174750, MDP0000175066, MDP0000175305, MDP0000175431, MDP0000176147, MDP0000176743, MDP0000177299, MDP0000178270, MDP0000178344,
MDP0000178529, MDP0000178636, MDP0000178669, MDP0000179384, MDP0000179728, MDP0000179937, MDP0000180024, MDP0000180043, MDP0000180578, MDP0000180773, MDP0000180811, MDP0000180827, MDP0000181143, MDP0000181160, MDP0000181198, MDP0000181481, MDP0000182358, MDP0000182763, MDP0000182863, MDP0000183061, MDP0000183171, MDP0000183239, MDP0000183384, MDP0000183517, MDP0000183765,
MDP0000184067, MDP0000184140, MDP0000185216, MDP0000185254, MDP0000185439, MDP0000186091, MDP0000186491, MDP0000186517, MDP0000186701, MDP0000186806, MDP0000187465, MDP0000187636, MDP0000187697, MDP0000187960, MDP0000188440, MDP0000189018, MDP0000189647, MDP0000189757, MDP0000189934, MDP0000190255, MDP0000191164, MDP0000191599, MDP0000191794, MDP0000191851, MDP0000191866,
MDP0000192231, MDP0000192747, MDP0000192879, MDP0000192949, MDP0000192979, MDP0000193151, MDP0000193415, MDP0000193819, MDP0000193853, MDP0000193992, MDP0000194141, MDP0000194248, MDP0000194261, MDP0000194397, MDP0000194613, MDP0000194664, MDP0000194739, MDP0000195009, MDP0000195260, MDP0000195858, MDP0000195904, MDP0000195974, MDP0000196406, MDP0000197045, MDP0000197433,
MDP0000197484, MDP0000197904, MDP0000198065, MDP0000198082, MDP0000198227, MDP0000198447, MDP0000198502, MDP0000199451, MDP0000199671, MDP0000200228, MDP0000200482, MDP0000200780, MDP0000200990, MDP0000201048, MDP0000201502, MDP0000202027, MDP0000202196, MDP0000202505, MDP0000202669, MDP0000202670, MDP0000203354, MDP0000203502, MDP0000203626, MDP0000203818, MDP0000204688,
MDP0000204836, MDP0000205018, MDP0000205064, MDP0000205497, MDP0000205957, MDP0000206034, MDP0000206189, MDP0000207423, MDP0000207663, MDP0000207920, MDP0000208137, MDP0000208420, MDP0000208491, MDP0000208604, MDP0000208717, MDP0000208902, MDP0000208980, MDP0000209590, MDP0000209947, MDP0000210012, MDP0000210308, MDP0000210391, MDP0000210897, MDP0000210921, MDP0000210996,
MDP0000212098, MDP0000212114, MDP0000212144, MDP0000212335, MDP0000212471, MDP0000212502, MDP0000212668, MDP0000212716, MDP0000213393, MDP0000214200, MDP0000214339, MDP0000214644, MDP0000215154, MDP0000215600, MDP0000215642, MDP0000215845, MDP0000216080, MDP0000216765, MDP0000217846, MDP0000218018, MDP0000218503, MDP0000218520, MDP0000218581, MDP0000218868, MDP0000219163,
MDP0000219593, MDP0000219690, MDP0000219984, MDP0000221039, MDP0000221379, MDP0000221874, MDP0000222167, MDP0000222248, MDP0000222391, MDP0000222512, MDP0000222562, MDP0000222718, MDP0000222923, MDP0000223055, MDP0000223072, MDP0000223092, MDP0000223224, MDP0000223683, MDP0000224209, MDP0000224390, MDP0000225163, MDP0000225450, MDP0000225523, MDP0000225882, MDP0000226279,
MDP0000227124, MDP0000227344, MDP0000227352, MDP0000228053, MDP0000228303, MDP0000228546, MDP0000228962, MDP0000229003, MDP0000229518, MDP0000229763, MDP0000230092, MDP0000230456, MDP0000230640, MDP0000230674, MDP0000230906, MDP0000231030, MDP0000231512, MDP0000231555, MDP0000231677, MDP0000231832, MDP0000231849, MDP0000231923, MDP0000232098, MDP0000232179, MDP0000232304,
MDP0000232419, MDP0000232445, MDP0000232523, MDP0000232655, MDP0000232681, MDP0000232899, MDP0000232955, MDP0000232990, MDP0000233737, MDP0000234031, MDP0000234186, MDP0000234215, MDP0000234257, MDP0000234601, MDP0000234707, MDP0000234847, MDP0000234957, MDP0000235175, MDP0000235220, MDP0000235319, MDP0000235438, MDP0000235548, MDP0000235592, MDP0000236327, MDP0000236446,
MDP0000236620, MDP0000237117, MDP0000237398, MDP0000237580, MDP0000238674, MDP0000238689, MDP0000238942, MDP0000238943, MDP0000239178, MDP0000239824, MDP0000239987, MDP0000240117, MDP0000240125, MDP0000240291, MDP0000240840, MDP0000240895, MDP0000241298, MDP0000242023, MDP0000242399, MDP0000242401, MDP0000243069, MDP0000243215, MDP0000243236, MDP0000243304, MDP0000243533,
MDP0000243701, MDP0000244238, MDP0000244330, MDP0000244600, MDP0000244986, MDP0000245209, MDP0000245379, MDP0000245573, MDP0000246535, MDP0000246748, MDP0000247019, MDP0000248130, MDP0000248525, MDP0000248773, MDP0000248865, MDP0000249015, MDP0000249084, MDP0000249881, MDP0000250118, MDP0000250138, MDP0000250157, MDP0000250644, MDP0000250672, MDP0000250870, MDP0000251601,
MDP0000251648, MDP0000251909, MDP0000252099, MDP0000252268, MDP0000252442, MDP0000252467, MDP0000252655, MDP0000252816, MDP0000252895, MDP0000253264, MDP0000253999, MDP0000254022, MDP0000254197, MDP0000254385, MDP0000254577, MDP0000254752, MDP0000254795, MDP0000255530, MDP0000255696, MDP0000256231, MDP0000256239, MDP0000256514, MDP0000256828, MDP0000257095, MDP0000257180,
MDP0000257258, MDP0000257298, MDP0000257326, MDP0000257382, MDP0000257497, MDP0000258498, MDP0000258901, MDP0000259472, MDP0000259500, MDP0000259571, MDP0000259854, MDP0000260116, MDP0000260528, MDP0000260590, MDP0000260646, MDP0000260839, MDP0000261002, MDP0000261612, MDP0000261746, MDP0000261936, MDP0000262032, MDP0000262621, MDP0000262756, MDP0000262831, MDP0000262913,
MDP0000262987, MDP0000263133, MDP0000263517, MDP0000263703, MDP0000263977, MDP0000264558, MDP0000264661, MDP0000264723, MDP0000264944, MDP0000265028, MDP0000265133, MDP0000265293, MDP0000265398, MDP0000265404, MDP0000265637, MDP0000266067, MDP0000266305, MDP0000266423, MDP0000266605, MDP0000266857, MDP0000266877, MDP0000266908, MDP0000267033, MDP0000267651, MDP0000267730,
MDP0000267831, MDP0000268153, MDP0000269094, MDP0000269153, MDP0000269578, MDP0000269765, MDP0000269972, MDP0000270033, MDP0000270062, MDP0000270440, MDP0000270534, MDP0000270739, MDP0000270956, MDP0000271232, MDP0000271304, MDP0000271656, MDP0000271720, MDP0000272409, MDP0000272499, MDP0000272549, MDP0000272952, MDP0000273476, MDP0000273793, MDP0000273961, MDP0000274668,
MDP0000274988, MDP0000275455, MDP0000275840, MDP0000275997, MDP0000276302, MDP0000276954, MDP0000276962, MDP0000277296, MDP0000277474, MDP0000277905, MDP0000279149, MDP0000279304, MDP0000279951, MDP0000280042, MDP0000280043, MDP0000280170, MDP0000280653, MDP0000281096, MDP0000281427, MDP0000281502, MDP0000281526, MDP0000282140, MDP0000282305, MDP0000282534, MDP0000282670,
MDP0000282761, MDP0000283193, MDP0000284420, MDP0000284758, MDP0000284794, MDP0000284808, MDP0000285125, MDP0000285292, MDP0000285549, MDP0000286077, MDP0000286203, MDP0000286604, MDP0000286856, MDP0000287176, MDP0000287183, MDP0000287275, MDP0000287475, MDP0000287510, MDP0000288678, MDP0000288953, MDP0000289064, MDP0000289649, MDP0000290090, MDP0000290496, MDP0000291049,
MDP0000291264, MDP0000291594, MDP0000291678, MDP0000291919, MDP0000291936, MDP0000292435, MDP0000292816, MDP0000292855, MDP0000292904, MDP0000293357, MDP0000293464, MDP0000293828, MDP0000293971, MDP0000294279, MDP0000294628, MDP0000294768, MDP0000294785, MDP0000295137, MDP0000295241, MDP0000295496, MDP0000295604, MDP0000295837, MDP0000296061, MDP0000296062, MDP0000296387,
MDP0000296511, MDP0000296812, MDP0000297027, MDP0000297283, MDP0000297764, MDP0000298073, MDP0000298166, MDP0000298277, MDP0000298502, MDP0000298670, MDP0000299045, MDP0000300139, MDP0000300393, MDP0000300596, MDP0000300780, MDP0000301246, MDP0000301800, MDP0000302003, MDP0000302320, MDP0000302686, MDP0000302956, MDP0000303018, MDP0000303211, MDP0000303387, MDP0000303694,
MDP0000303781, MDP0000303946, MDP0000303980, MDP0000304124, MDP0000304358, MDP0000304491, MDP0000305463, MDP0000305946, MDP0000306426, MDP0000306452, MDP0000306517, MDP0000306640, MDP0000306723, MDP0000306850, MDP0000306888, MDP0000306990, MDP0000307032, MDP0000307243, MDP0000307326, MDP0000307855, MDP0000307973, MDP0000308180, MDP0000308222, MDP0000308285, MDP0000308332,
MDP0000309135, MDP0000309801, MDP0000310038, MDP0000310071, MDP0000310542, MDP0000310615, MDP0000311381, MDP0000311892, MDP0000312328, MDP0000312563, MDP0000312778, MDP0000313033, MDP0000313034, MDP0000313506, MDP0000313606, MDP0000313838, MDP0000314422, MDP0000314584, MDP0000314934, MDP0000314980, MDP0000315082, MDP0000315321, MDP0000315424, MDP0000315449, MDP0000315471,
MDP0000316500, MDP0000316572, MDP0000316586, MDP0000316608, MDP0000317242, MDP0000317444, MDP0000317932, MDP0000317977, MDP0000318487, MDP0000318606, MDP0000318683, MDP0000318995, MDP0000319099, MDP0000319130, MDP0000319153, MDP0000319486, MDP0000319518, MDP0000319679, MDP0000319798, MDP0000320124, MDP0000320496, MDP0000320533, MDP0000320551, MDP0000320804, MDP0000320827,
MDP0000320854, MDP0000321680, MDP0000321946, MDP0000322025, MDP0000322028, MDP0000322203, MDP0000322303, MDP0000322306, MDP0000322401, MDP0000322841, MDP0000323050, MDP0000323306, MDP0000323489, MDP0000324919, MDP0000324991, MDP0000325082, MDP0000325868, MDP0000327058, MDP0000327512, MDP0000328545, MDP0000330296, MDP0000330526, MDP0000332125, MDP0000332394, MDP0000333093,
MDP0000333423, MDP0000334041, MDP0000334150, MDP0000334271, MDP0000337639, MDP0000337735, MDP0000338330, MDP0000338528, MDP0000338826, MDP0000339696, MDP0000342033, MDP0000342589, MDP0000344850, MDP0000345011, MDP0000345210, MDP0000346532, MDP0000346600, MDP0000348118, MDP0000348394, MDP0000349437, MDP0000349799, MDP0000349921, MDP0000352267, MDP0000352268, MDP0000352750,
MDP0000353227, MDP0000353873, MDP0000353911, MDP0000354006, MDP0000354118, MDP0000354345, MDP0000354481, MDP0000356427, MDP0000358166, MDP0000358690, MDP0000359020, MDP0000359154, MDP0000359779, MDP0000359897, MDP0000360170, MDP0000361268, MDP0000362244, MDP0000362852, MDP0000365521, MDP0000365923, MDP0000369360, MDP0000372629, MDP0000374319, MDP0000374836, MDP0000375333,
MDP0000375992, MDP0000377291, MDP0000378945, MDP0000380194, MDP0000382467, MDP0000385446, MDP0000386385, MDP0000386970, MDP0000390328, MDP0000395101, MDP0000396775, MDP0000396858, MDP0000400413, MDP0000402214, MDP0000402527, MDP0000402536, MDP0000402794, MDP0000403113, MDP0000407613, MDP0000407799, MDP0000407802, MDP0000407903, MDP0000408462, MDP0000408630, MDP0000412192,
MDP0000412799, MDP0000413774, MDP0000413903, MDP0000413996, MDP0000416548, MDP0000417927, MDP0000419196, MDP0000424044, MDP0000425527, MDP0000426442, MDP0000427464, MDP0000433818, MDP0000438046, MDP0000440493, MDP0000444145, MDP0000448817, MDP0000459293, MDP0000461893, MDP0000464528, MDP0000469943, MDP0000470237, MDP0000470881, MDP0000473634, MDP0000474142, MDP0000477317,
MDP0000481494, MDP0000481698, MDP0000481803, MDP0000481866, MDP0000483718, MDP0000486228, MDP0000487985, MDP0000488621, MDP0000489011, MDP0000490696, MDP0000492940, MDP0000497073, MDP0000497445, MDP0000498460, MDP0000500248, MDP0000503672, MDP0000503774, MDP0000504077, MDP0000504101, MDP0000505487, MDP0000507811, MDP0000508133, MDP0000512791, MDP0000513122, MDP0000513243,
MDP0000515080, MDP0000518347, MDP0000519168, MDP0000522063, MDP0000528934, MDP0000531630, MDP0000533609, MDP0000538995, MDP0000541368, MDP0000542351, MDP0000542367, MDP0000545213, MDP0000548287, MDP0000549162, MDP0000552895, MDP0000555979, MDP0000557621, MDP0000557836, MDP0000558542, MDP0000560133, MDP0000560696, MDP0000563165, MDP0000565027, MDP0000566593, MDP0000570395,
MDP0000573176, MDP0000574982, MDP0000585053, MDP0000585860, MDP0000586302, MDP0000587047, MDP0000589422, MDP0000589884, MDP0000590046, MDP0000590465, MDP0000591819, MDP0000592944, MDP0000593502, MDP0000596999, MDP0000599283, MDP0000605318, MDP0000606400, MDP0000607509, MDP0000608645, MDP0000608906, MDP0000610716, MDP0000612560, MDP0000613115, MDP0000619147, MDP0000623588,
MDP0000623831, MDP0000624367, MDP0000624784, MDP0000626149, MDP0000626334, MDP0000628931, MDP0000628976, MDP0000629109, MDP0000632145, MDP0000632625, MDP0000634703, MDP0000636632, MDP0000637181, MDP0000641562, MDP0000644260, MDP0000647346, MDP0000647479, MDP0000648250, MDP0000650624, MDP0000651314, MDP0000651901, MDP0000654314, MDP0000655644, MDP0000656154, MDP0000657439,
MDP0000658202, MDP0000659818, MDP0000662428, MDP0000663451, MDP0000663501, MDP0000664179, MDP0000665250, MDP0000665251, MDP0000668095, MDP0000670560, MDP0000671121, MDP0000671514, MDP0000672760, MDP0000673070, MDP0000673701, MDP0000674514, MDP0000678218, MDP0000681158, MDP0000682317, MDP0000684830, MDP0000685186, MDP0000685255, MDP0000685403, MDP0000689622, MDP0000690541,
MDP0000694943, MDP0000695455, MDP0000700018, MDP0000700350, MDP0000703244, MDP0000705106, MDP0000710285, MDP0000713234, MDP0000718177, MDP0000718790, MDP0000719015, MDP0000722046, MDP0000722117, MDP0000722273, MDP0000722373, MDP0000722559, MDP0000727481, MDP0000730881, MDP0000736832, MDP0000737209, MDP0000737425, MDP0000738603, MDP0000747924, MDP0000748068, MDP0000752561,
MDP0000752654, MDP0000753360, MDP0000755622, MDP0000759060, MDP0000760318, MDP0000761335, MDP0000765219, MDP0000765711, MDP0000768176, MDP0000768989, MDP0000772017, MDP0000777832, MDP0000779346, MDP0000780740, MDP0000784513, MDP0000788062, MDP0000789673, MDP0000790363, MDP0000790635, MDP0000791464, MDP0000792682, MDP0000793261, MDP0000793769, MDP0000794979, MDP0000795593,
MDP0000799387, MDP0000799890, MDP0000803873, MDP0000807011, MDP0000807958, MDP0000809004, MDP0000810865, MDP0000814056, MDP0000819897, MDP0000822077, MDP0000822920, MDP0000823142, MDP0000825698, MDP0000827762, MDP0000829290, MDP0000830588, MDP0000832627, MDP0000835812, MDP0000837051, MDP0000838746, MDP0000838937, MDP0000839129, MDP0000839748, MDP0000840152, MDP0000841490,
MDP0000844032, MDP0000846387, MDP0000847433, MDP0000850531, MDP0000851370, MDP0000854082, MDP0000854581, MDP0000856834, MDP0000859052, MDP0000866956, MDP0000868044, MDP0000868088, MDP0000868419, MDP0000872868, MDP0000873667, MDP0000874044, MDP0000881736, MDP0000883315, MDP0000883465, MDP0000887913, MDP0000891542, MDP0000892891, MDP0000894622, MDP0000894902, MDP0000897253,
MDP0000898296, MDP0000900582, MDP0000900994, MDP0000901915, MDP0000902050, MDP0000903417, MDP0000908231, MDP0000910836, MDP0000911282, MDP0000912506, MDP0000912917, MDP0000913030, MDP0000920559, MDP0000920943, MDP0000921848, MDP0000922228, MDP0000923579, MDP0000923601, MDP0000924696, MDP0000924958, MDP0000927262, MDP0000929146, MDP0000936525, MDP0000936748, MDP0000937252,
MDP0000940113, MDP0000940742, MDP0000942678, MDP0000943161, MDP0000945492, MDP0000945764, MDP0000945836, MDP0000946091
